One subsystem of Path2Models BMID000000142267, a genome-scale metabolic model of Modestobacter marinus: 3 reactions and 3 genes.
The model assigns no subsystems; reactions are grouped by the KEGG pathway of their KEGG reaction, so a group may be only a fragment of its pathway. Arrows are two-way because the pipeline did not curate directions.

- H2O + 4-Fluoromuconolactone ⇌ 2 H(+) + maleylacetate + fluoride in the intracellular. 4-fluoromuconolactone lactonohydrolase (EC 3.1.1.45), encoded by MODMU_2090 or MODMU_3895.
- H2O + 5-Fluoromuconolactone ⇌ 2 H(+) + maleylacetate + fluoride in the intracellular. 5-fluoromuconolactone lactonohydrolase (EC 3.1.1.45), encoded by MODMU_2090 or MODMU_3895.
- H2O + 3,5-dibromo-4-oxidobenzonitrile(1-) ⇌ 3,5-Dibromo-4-hydroxybenzamide in the intracellular. 3,5-dibromo-4-hydroxybenzamide hydro-lyase (nitrile-forming) (EC 4.2.1.84), encoded by MODMU_1179.

Genes: MODMU_2090, MODMU_3895, MODMU_1179

Subsystem: Fluorobenzoate degradation